Cell cycle organisation > organelle division > mitochondrion and peroxisome division > mitochondrial fission factor (NETWORK/ELM1)
Populus trichocarpa, MapMan bin assignment (PLAZA 5.0)

Identifier: 13.6.2.4
Parent bin: Cell cycle organisation > organelle division > mitochondrion and peroxisome division

Genes assigned to this bin (3):
- LOC18098069 (mitochondrial fission protein ELM1)
- LOC7469973 (mitochondrial fission protein ELM1)
- LOC7478576 (mitochondrial fission protein ELM1)
